EMBL GEMs Donghicola eburneus DSM 29127: Glucan Metabolism
Organism: Donghicola eburneus DSM 29127
5 reactions and 3 genes.
The model file names no subsystems; reactions are grouped by the subsystem or pathway that their identifiers have in BiGG, VMH, KEGG or MetaCyc, so a group may be only a fragment of its pathway.

1. Glucan hydrolysis by beta-1,4- and beta-1,3 glucosidase (GLS)
   3 H2O + Beta-1,3/1,4-glucan (Barley, n=4, Glc beta1->3,4 Glc) -> 4 D-Glucose  (cytosol)
   Genes: WP_092463755.1 or WP_092464915.1

2. Glucan hydrolysis by beta-1,4- and beta-1,3 glucosidase (GLS2)
   5 H2O + Beta-1,3/1,4-glucan (Barley, n=6, Glc beta1->3,4 Glc) -> 6 D-Glucose  (cytosol)
   Genes: WP_092463755.1 or WP_092464915.1

3. Glucan hydrolysis by beta-1,4- and beta-1,3 glucosidase (GLS2e)
   249 H2O + Beta-1,3/1,4-glucan (Barley, n=1500, Glc beta1->3,4 Glc) -> 250 Beta-1,3/1,4-glucan (Barley, n=6, Glc beta1->3,4 Glc)  (extracellular space)
   Genes: WP_072706022.1

4. Glucan hydrolysis by beta-1,4- and beta-1,3 glucosidase (GLS3e)
   309 H2O + Beta-1,3/1,4-glucan (Barley, n=1500, Glc beta1->3,4 Glc) -> 180 Beta-1,3/1,4-glucan (Barley, n=4, Glc beta1->3,4 Glc) + 130 Beta-1,3/1,4-glucan (Barley, n=6, Glc beta1->3,4 Glc)  (extracellular space)
   Genes: WP_072706022.1

5. Glucan hydrolysis by beta-1,4- and beta-1,3 glucosidase (GLSe)
   374 H2O + Beta-1,3/1,4-glucan (Barley, n=1500, Glc beta1->3,4 Glc) -> 375 Beta-1,3/1,4-glucan (Barley, n=4, Glc beta1->3,4 Glc)  (extracellular space)
   Genes: WP_072706022.1

Genes: WP_092463755.1, WP_092464915.1, WP_072706022.1